Pathway: Tyrosine metabolism - Methylococcus mesophilus
KEGG pathway mmeo00350
Organism: Methylococcus mesophilus (Prokaryotes > Bacteria > other Gammaproteobacteria > Methylococcus)
Derived from the reference map by orthology, which does not show that the pathway is active here.
Class: Metabolism > Amino acid metabolism

## Reactions
- L-Tyrosine <=> 3-(4-Hydroxyphenyl)pyruvate. L-Tyrosine + 2-Oxoglutarate <=> 3-(4-Hydroxyphenyl)pyruvate + L-Glutamate (R00734, EC 2.6.1.1, 2.6.1.9). Catalysed by aspartate aminotransferase: OOT43_19605; histidinol-phosphate aminotransferase: hisC (OOT43_01935), hisC (OOT43_18470).
- 3-Fumarylpyruvate => Pyruvate + Fumarate. 3-Fumarylpyruvate + H2O <=> Fumarate + Pyruvate (R01085, EC 3.7.1.20). Catalysed by fumarylpyruvate hydrolase: OOT43_11025.
- 3-(4-Hydroxyphenyl)pyruvate <=> 2-Hydroxy-3-(4-hydroxyphenyl)propenoate (R03342, EC 5.3.2.1). Catalysed by phenylpyruvate tautomerase: OOT43_10575.
- Succinate semialdehyde => Succinate. Succinate semialdehyde + NAD+ + H2O <=> Succinate + NADH + H+ (R00713, EC 1.2.1.16). Catalysed by succinate-semialdehyde dehydrogenase / glutarate-semialdehyde dehydrogenase: OOT43_04380.
- Succinate semialdehyde => Succinate. Succinate semialdehyde + NADP+ + H2O <=> Succinate + NADPH + H+ (R00714, EC 1.2.1.16, 1.2.1.79). Catalysed by succinate-semialdehyde dehydrogenase / glutarate-semialdehyde dehydrogenase: OOT43_04380.
- 3,4-Dihydroxyphenylethyleneglycol <=> 3,4-Dihydroxymandelaldehyde. 3,4-Dihydroxyphenylethyleneglycol + NAD+ <=> 3,4-Dihydroxymandelaldehyde + NADH + H+ (R04880, EC 1.1.1.1). Catalysed by alcohol dehydrogenase, propanol-preferring: OOT43_06960.
